# Protein homeostasis > autophagy > phagophore expansion > membrane shuttling > ATG9-2-18 membrane-recruiting complex > component ATG9

Organism: Sorghum bicolor
Source: MapMan bin assignment (PLAZA 5.0)

Genes assigned to this bin (2):
- LOC8065150 (autophagy-related protein 9)
- LOC8054341 (autophagy-related protein 9)

Identifier: 19.3.3.5.1.1
Parent bin: Protein homeostasis > autophagy > phagophore expansion > membrane shuttling > ATG9-2-18 membrane-recruiting complex
